CTP biosynthesis via de novo pathway in Simiaoa sunii

Class: Pyrimidine metabolism. Proteins placed by automatic annotation (unreviewed entries).

Sub-pathway: UDP from UMP (UMPK route)
Step 1 of 1: UMP kinase (EC 2.7.4.22). Genes: pyrH (H9Q77_05150, A0A7G9FY61)
  UMP + ATP = UDP + ADP [RHEA:24400]

Sub-pathway: CTP from UDP
Step 2 of 2: CTP synthase (glutamine hydrolyzing) (EC 6.3.4.2). Genes: pyrG (H9Q77_15305, A0A7G9FV12)
  UTP + L-glutamine + ATP + H2O = CTP + L-glutamate + ADP + phosphate + 2 H(+) [RHEA:26426]
  L-glutamine + H2O = L-glutamate + NH4(+) [RHEA:15889]
  UTP + NH4(+) + ATP = CTP + ADP + phosphate + 2 H(+) [RHEA:16597]
